Glycolysis in Bulleidia extructa W1219

Class: Carbohydrate degradation. Proteins placed by automatic annotation (unreviewed entries).

Sub-pathway: D-glyceraldehyde 3-phosphate and glycerone phosphate from D-glucose
Step 2 of 4: glucose-6-phosphate isomerase (EC 5.3.1.9). Genes: pgi (HMPREF9013_0026, D2MNP3)
  alpha-D-glucose 6-phosphate = beta-D-fructose 6-phosphate [RHEA:11816]
Step 3 of 4: diphosphate--fructose-6-phosphate 1-phosphotransferase (EC 2.7.1.90). Genes: pfp (HMPREF9013_0008, D2MNM7)
  beta-D-fructose 6-phosphate + diphosphate = beta-D-fructose 1,6-bisphosphate + phosphate + H(+) [RHEA:13613]
Step 3 of 4: 6-phosphofructokinase (EC 2.7.1.11). Genes: pfkA (HMPREF9013_0708, D2MP14)
  beta-D-fructose 6-phosphate + ATP = beta-D-fructose 1,6-bisphosphate + ADP + H(+) [RHEA:16109]

Sub-pathway: D-glyceraldehyde 3-phosphate from glycerone phosphate
Step 1 of 1: triose-phosphate isomerase (EC 5.3.1.1). Genes: tpiA (HMPREF9013_0879, D2MMA1)
  D-glyceraldehyde 3-phosphate = dihydroxyacetone phosphate [RHEA:18585]

Sub-pathway: pyruvate from D-glyceraldehyde 3-phosphate
Step 2 of 5: phosphoglycerate kinase (EC 2.7.2.3). Genes: pgk (HMPREF9013_0880, D2MMA2)
  (2R)-3-phosphoglycerate + ATP = (2R)-3-phospho-glyceroyl phosphate + ADP [RHEA:14801]
Step 3 of 5: phosphoglycerate mutase (2,3-diphosphoglycerate-dependent) (EC 5.4.2.11); phosphoglycerate mutase (2,3-diphosphoglycerate-independent) (EC 5.4.2.12). Genes: gpmA (HMPREF9013_0950, D2MMH2)
  (2R)-2-phosphoglycerate = (2R)-3-phosphoglycerate [RHEA:15901]
Step 4 of 5: phosphopyruvate hydratase (EC 4.2.1.11). Genes: eno (HMPREF9013_0878, D2MMA0)
  (2R)-2-phosphoglycerate = phosphoenolpyruvate + H2O [RHEA:10164]
Step 5 of 5: pyruvate kinase (EC 2.7.1.40). Genes: pyk (HMPREF9013_0707, D2MP13)
  pyruvate + ATP = phosphoenolpyruvate + ADP + H(+) [RHEA:18157]

Not placed at a step:
Other members. Genes: HMPREF9013_0233 (D2MNK8)
